# Polyamine metabolism

Organism: Salvia bowleyana
Source: MapMan bin assignment (PLAZA 5.0)

Polyamine metabolism > putrescine biosynthesis (4):
SalBow3G4661, SalBow6G3895, SalBow3G2063, SalBow5G2075

Polyamine metabolism > spermidine biosynthesis (12):
SalBow1G0065, SalBow1G0825, SalBow1G0957, SalBow1G6886, SalBow2G0312, SalBow2G2413, SalBow2G3342, SalBow4G0680, SalBow4G3105, SalBow4G3288, SalBow8G0588, SalBow8G4660

Polyamine metabolism > cadaverine biosynthesis (1):
SalBow5G2207

Polyamine metabolism > polyamine conjugation (4):
SalBow4G0587, SalBow3G0186, SalBow4G2042, SalBow6G2357

Polyamine metabolism > polyamine degradation (10):
SalBow2G3512 SalBow7G0178 SalBow6G0759 SalBow6G2655 SalBow5G4283 SalBow6G0161 SalBow2G0917 SalBow5G4219 SalBow6G6598 SalBow2G1356

Identifier: 8
Child terms with annotated genes: Polyamine metabolism > putrescine biosynthesis (4); Polyamine metabolism > spermidine biosynthesis (12); Polyamine metabolism > cadaverine biosynthesis (1); Polyamine metabolism > polyamine conjugation (4); Polyamine metabolism > polyamine degradation (10)
